Porphyrin and chlorophyll metabolism in unclassified Sutterella (metagenomic species pangenome msp_1116)
Subsystem of Gut microbiome atlas model msp_1116, a genome-scale metabolic model of unclassified Sutterella (metagenomic species pangenome msp_1116). It holds 19 reactions.
The model file names no subsystems; reactions are grouped by the subsystem or pathway that their identifiers have in BiGG, VMH, KEGG or MetaCyc, so a group may be only a fragment of its pathway.

1. 5-Aminolevulinate hydro-lyase(adding 5-aminolevulinate and, EC 4.2.1.24
   2 5-Aminolevulinate → 2 H2O + H+ + Porphobilinogen  (cytosol)

2. Porphobilinogen ammonia-lyase (polymerizing), EC 2.5.1.61, 4.3.1.8
   H2O + 4 Porphobilinogen → 4 NH3 + Hydroxymethylbilane  (cytosol)

3. Hydroxymethylbilane hydro-lyase(cyclizing), EC 4.2.1.75
   Hydroxymethylbilane ⇌ H2O + UroporphyrinogenIII  (cytosol)

4. S-Adenosyl-L-methionine:uroporphyrin-III C-methyltransferase, EC 2.1.1.107
   2 S-Adenosyl-L-methionine + UroporphyrinogenIII ⇌ 2 S-Adenosyl-homocysteine + 2 H+ + Precorrin 2  (cytosol)

5. S-adenosyl-L-methionine:precorrin-4 C11 methyltransferase, EC 2.1.1.133
   S-Adenosyl-L-methionine + Precorrin 4 ⇌ S-Adenosyl-homocysteine + H+ + Precorrin 5  (cytosol)

6. cobalt-precorrin-4 methyltransferase, EC 2.1.1.133
   S-Adenosyl-L-methionine + Cobalt-precorrin 4 ⇌ S-Adenosyl-homocysteine + Cobalt-precorrin 5  (cytosol)

7. Uroporphyrinogen-III carboxy-lyase, EC 4.1.1.37
   4 H+ + UroporphyrinogenIII ⇌ 4 CO2 + CoproporphyrinogenIII  (cytosol)

8. Coproporphyrinogen:oxygen oxidoreductase(decarboxylating), EC 1.3.3.3
   O2 + 2 H+ + CoproporphyrinogenIII → 2 H2O + 2 CO2 + ProtoporphyrinogenIX  (cytosol)

9. coproporphyrinogen-III:S-adenosyl-L-methionine, EC 1.3.99.22
   2 S-Adenosyl-L-methionine + CoproporphyrinogenIII ⇌ 2 CO2 + 2 L-Methionine + ProtoporphyrinogenIX + 2 5'-Deoxyadenosine  (cytosol)

10. (S)-4-Amino-5-oxopentanoate 4,5-aminomutase, EC 5.4.3.8
   5-Aminolevulinate ⇌ L-Glutamate1-semialdehyde  (cytosol)

11. L-glutamate-semialdehyde: NADP+, EC 1.2.1.70
   NADPH + H+ + L-Glutamyl-tRNA-Glu ⇌ NADP + L-Glutamate1-semialdehyde + tRNA-Glu  (cytosol)

12. L-Glutamate:tRNA(Glu) ligase (AMP-forming), EC 6.1.1.17, 6.1.1.24
   ATP + L-Glutamate + H+ + tRNA-Glu → PPi + AMP + L-Glutamyl-tRNA-Glu  (cytosol)

13. S-Adenosyl-L-methionine:uroporphyrin-III C-methyltransferase, EC 4.99.1.4
   2 H+ + Siroheme → Sirohydrochlorin + Fe2+  (cytosol)

14. S-Adenosyl-L-methionine:uroporphyrin-III C-methyltransferase, EC 1.3.1.76, 2.1.1.107
   NADH + H+ + Sirohydrochlorin → NAD + Precorrin 2  (cytosol)

15. Protoporphyrin ferro-lyase, EC 4.99.1.1
   Protoporphyrin + Fe2+ → Heme + 2 H+  (cytosol)

16. alpha-ribazole 5-phosphate phosphatase, EC 3.1.3.73
   H2O + alpha-Ribazole 5'-phosphate → Phosphate + H+ + alpha-Ribazole  (cytosol)

17. Adenosylcobalamin 5'-phosphate synthase, EC 2.7.8.26
   alpha-Ribazole + Adenosylcobinamide-GDP ⇌ GMP + Calomide  (cytosol)

18. Uroporphyrinogen I carboxy-lyase, EC 4.1.1.37
   4 H+ + UroporphyrinogenI ⇌ 4 CO2 + CoproporphyrinogenI  (cytosol)

19. cobaltochelatase, EC 6.6.1.2
   H2O + ATP + Co2+ + Hydrogenobyrinate diamide ⇌ ADP + Phosphate + 2 H+ + Cob(II)yrinate diamide  (cytosol)